N(7)-methylguanine-tRNA biosynthesis in Chitinophaga silvatica

Class: tRNA modification. Proteins placed by automatic annotation (unreviewed entries).

Member: tRNA (guanine(46)-N(7))-methyltransferase (EC 2.1.1.33). Genes: trmB (DVR12_09065, A0A3E1YCL0)
  guanosine(46) in tRNA + S-adenosyl-L-methionine = N(7)-methylguanosine(46) in tRNA + S-adenosyl-L-homocysteine [RHEA:42708]
